Lycopene biosynthesis in Sorghum bicolor

Class: Carotenoid biosynthesis. Proteins placed by automatic annotation (unreviewed entries).

Member: 15-cis-phytoene desaturase (EC 1.3.5.5). Genes: SORBI_3006G232600 (A0A1B6PNI1)
  2 a plastoquinone + 15-cis-phytoene = 9,9',15-tri-cis-zeta-carotene + 2 a plastoquinol [RHEA:30287]
Member: 9,9'-di-cis-zeta-carotene desaturase (EC 1.3.5.6). Genes: ZDS (A9UKC6), SORBI_3002G072400 (A0A1B6Q9T0)
  9,9'-di-cis-zeta-carotene + 2 a quinone = 7,7',9,9'-tetra-cis-lycopene + 2 a quinol [RHEA:30955]
Member: prolycopene isomerase (EC 5.2.1.13). Genes: SORBI_3005G160500 (C5Y4W1)
  7,7',9,9'-tetra-cis-lycopene = all-trans-lycopene [RHEA:30971]
